A KEGG organism pathway
Organism: Quercus suber (cork oak) (Eukaryotes > Plants > Eudicots > Beech family)
Derived from the reference map by orthology, which does not show that the pathway is active here.

[Reaction sequence 1]
Step 1: Nitrate => Nitrite. Nitrite + NAD+ + H2O <=> Nitrate + NADH + H+ (R00794, EC 1.7.1.1, 1.7.1.2). Catalysed by nitrate reductase (NAD(P)H): 112035904. Alternatively: Nitrite + NADP+ + H2O <=> Nitrate + NADPH + H+ (R00796, EC 1.7.1.2, 1.7.1.3). Catalysed by nitrate reductase (NAD(P)H): 112035904.
Step 2: Nitrite => Ammonia. Ammonia + 2 H2O + 6 Oxidized ferredoxin <=> Nitrite + 6 Reduced ferredoxin + 6 H+ (R00790, EC 1.7.7.1). Catalysed by ferredoxin-nitrite reductase: 112024966.

[Further reactions]
  Ammonia => L-Glutamine. ATP + L-Glutamate + Ammonia <=> ADP + Orthophosphate + L-Glutamine (R00253, EC 6.3.1.2). Catalysed by glutamine synthetase: 112019764, 111990755, 112010719.
  L-Glutamine => L-Glutamate. 2 L-Glutamate + 2 Oxidized ferredoxin <=> L-Glutamine + 2-Oxoglutarate + 2 Reduced ferredoxin + 2 H+ (R00021, EC 1.4.7.1). Catalysed by glutamate synthase (ferredoxin): 112004190.
  L-Glutamate <=> Ammonia. L-Glutamate + NAD+ + H2O <=> 2-Oxoglutarate + Ammonia + NADH + H+ (R00243, EC 1.4.1.3). Catalysed by glutamate dehydrogenase (NAD(P)+): 112033866, 112003281, 112019877.
  L-Glutamate <=> Ammonia. L-Glutamate + NADP+ + H2O <=> 2-Oxoglutarate + Ammonia + NADPH + H+ (R00248, EC 1.4.1.3, 1.4.1.4). Catalysed by glutamate dehydrogenase (NAD(P)+): 112033866, 112003281, 112019877; glutamate dehydrogenase (NADP+): 112018039.
  L-Glutamine => L-Glutamate. 2 L-Glutamate + NAD+ <=> L-Glutamine + 2-Oxoglutarate + NADH + H+ (R00093, EC 1.4.1.14). Catalysed by glutamate synthase (NADH): 112017959.
  CO2 => HCO3-. HCO3- + H+ <=> CO2 + H2O (R10092, EC 4.2.1.1). Catalysed by carbonic anhydrase: 112026388, 112019297, 112019298, 112028684, 112022036, 111985112; carbonic anhydrase: 112030044, 111994475, 111998365, 111992308, 111992309, 111992310, 112001036, 112001045, 112010568, 112010569, 111994452, 111994461, 111994470, 112022921, 112033325.
  HCO3- + Cyanate => Carbamate. Cyanate + H+ + HCO3- <=> CO2 + Carbamate (R03546, EC 4.2.1.104). Catalysed by cyanate lyase: 112015169.
  Formamide => Ammonia + Formate. Formamide + H2O <=> Formate + Ammonia (R00524, EC 3.5.1.49). Catalysed by formamidase: 111983038.

[Other genes on the map]
  112003153: high-affinity nitrate transporter 2.1-like [K02575]
  112010472: high affinity nitrate transporter 2.5 [K02575]
  112014657: high affinity nitrate transporter 2.7 [K02575]
  112028035: high-affinity nitrate transporter 2.1-like [K02575]

The pathway described above: Nitrogen metabolism - Quercus suber (cork oak)
KEGG pathway qsu00910
Class: Metabolism > Energy metabolism

[Modules complete in this genome]
  Assimilatory nitrate reduction, nitrate => ammonia (M00531)
